A KEGG organism pathway
Organism: Brevibacillus choshinensis (Prokaryotes > Bacteria > Bacilli > Brevibacillus)
The steps and any description are KEGG's general ones. This genome's genes are matched to them by orthology.
Only part of this genome's gene assignments is listed here.

[Interactions and regulation (reference wiring, genes placed by orthology)]
* JNE38_10175 [iscS]/JNE38_21445 [iscS] activates JNE38_11610 [TST].
* JNE38_21850 [moaX] binds JNE38_08780 [moeB]/JNE38_21855 [moeB].
* JNE38_21850 [moaX] activates JNE38_21850 [moaX].
* JNE38_10175 [iscS]/JNE38_21445 [iscS] activates JNE38_08780 [moeB]/JNE38_21855 [moeB].
* JNE38_10175 [iscS]/JNE38_21445 [iscS] activates thiI.

[Genes]
* mnmA (JNE38_15815): tRNA 2-thiouridine(34) synthase MnmA [K00566; EC 2.8.1.13]
* JNE38_11610: sulfurtransferase [K01011; EC 2.8.1.1, 2.8.1.2]
* thiI (JNE38_21440): tRNA 4-thiouridine(8) synthase ThiI [K03151; EC 2.8.1.4]
* thiS (JNE38_15725): sulfur carrier protein [K03154]
* moaC (JNE38_21840): cyclic pyranopterin monophosphate synthase MoaC [K03637; EC 4.6.1.17]
* JNE38_08975: MogA/MoaB family molybdenum cofactor biosynthesis protein [K03638; EC 2.7.7.75]
* moaA (JNE38_08830): GTP 3',8-cyclase MoaA [K03639; EC 4.1.99.22]
* JNE38_02930: MogA/MoaB family molybdenum cofactor biosynthesis protein [K03831; EC 2.7.7.75]
* JNE38_10175: cysteine desulfurase [K04487; EC 2.8.1.7]
* JNE38_21445: cysteine desulfurase [K04487; EC 2.8.1.7]
* JNE38_08780: ThiF family adenylyltransferase [K21029; EC 2.7.7.80]
* JNE38_21855: ThiF family adenylyltransferase [K21029; EC 2.7.7.80]
* JNE38_09430: M67 family metallopeptidase [K21140; EC 3.13.1.6]
* JNE38_26020: M67 family metallopeptidase [K21140; EC 3.13.1.6]
* JNE38_21850: molybdenum cofactor biosynthesis protein MoaE [K21142; EC 2.8.1.12]

Name of this pathway: Sulfur relay system - Brevibacillus choshinensis
KEGG pathway bchs04122
Class: Genetic Information Processing > Folding, sorting and degradation
